Flagellar assembly - Butyricimonas faecihominis
KEGG pathway bfh02040
Organism: Butyricimonas faecihominis (Prokaryotes > Bacteria > Bacteroidota > Butyricimonas)
The steps and any description are KEGG's general ones. This genome's genes are matched to them by orthology.
Class: Cellular Processes > Cell motility

## Genes
F1611_02455: RNA polymerase sigma factor RpoD/SigA [K03086]
F1611_09170: sigma-70 family RNA polymerase sigma factor [K03086]
rpoN (F1611_16000): RNA polymerase factor sigma-54 [K03092]
